MapMan bin: Protein modification > phosphorylation > TKL protein kinase superfamily > protein kinase (LRR-XIV)
Species: Lolium perenne
Database: MapMan bin assignment (PLAZA 5.0)
Identifier: 18.4.1.14
Parent bin: Protein modification > phosphorylation > TKL protein kinase superfamily

Genes assigned to this bin (3):
- V3.Lp_chr4_0G4624
- V3.Lp_chr4_0G6422
- V3.Lp_chr4_0G9610
